Streptomycin biosynthesis - Saccharophagus degradans
KEGG pathway sde00521
Organism: Saccharophagus degradans (Prokaryotes > Bacteria > other Gammaproteobacteria > Saccharophagus)
Genes are placed on KEGG's reference pathway by orthology. The organism may not use every step.
Class: Metabolism > Biosynthesis of other secondary metabolites

Streptomycin is an aminocyclitol-aminoglycoside antibiotic produced by Streptomyces griseus. Streptomycin consists of aminocyclitol (streptidine), 6-deoxyhexose (streptose), and N-methyl-L-glucosamine moieties, which are formed by independent biosynthetic pathways. All of the moieties are derived from D-glucose. The streptidine moiety is synthesized via myo-inositol, which is then oxidized at C-1 and transaminated to give scyllo-inosamine. After phosphorylation, the compound is transamidinated by arginine. The same procedure is repeated at the C-3 position. The streptose moiety is made from D-glucose via a dTDP-glucose pathway. The exact biosynthetic route for the N-methyl-L-glucosamine moiety is unknown, though the biosynthetic gene cluster have been proposed.

dTDP-L-Rha biosynthesis, Glc-1P => dTDP-L-Rha (module M00793, partly present):
(1) D-Glucose 1-phosphate => dTDP-glucose. dTTP + D-Glucose 1-phosphate <=> Diphosphate + dTDP-glucose (R02328, EC 2.7.7.24). Catalysed by glucose-1-phosphate thymidylyltransferase: Sde_2130.
(2) dTDP-glucose => dTDP-4-oxo-6-deoxy-D-glucose. dTDP-glucose <=> dTDP-4-oxo-6-deoxy-D-glucose + H2O (R06513, EC 4.2.1.46). Catalysed by dTDP-glucose 4,6-dehydratase: Sde_2131, Sde_2113.
(3) dTDP-4-oxo-6-deoxy-D-glucose => dTDP-4-dehydro-beta-L-rhamnose. Reaction R06514. No gene is listed for this step.
(4) dTDP-4-dehydro-beta-L-rhamnose => dTDP-L-rhamnose. dTDP-L-rhamnose + NADP+ <=> dTDP-4-dehydro-beta-L-rhamnose + NADPH + H+ (R02777, EC 1.1.1.133). Catalysed by dTDP-4-dehydrorhamnose reductase: Sde_0997.

Further reactions:
- D-Glucose 1-phosphate <=> D-Glucose 6-phosphate (R08639, EC 5.4.2.2). Catalysed by phosphoglucomutase: Sde_1254; phosphomannomutase / phosphoglucomutase: Sde_3676.
- 1D-myo-Inositol 3-phosphate => myo-Inositol. 1D-myo-Inositol 3-phosphate + H2O <=> myo-Inositol + Orthophosphate (R01187, EC 3.1.3.25). Catalysed by myo-inositol-1(or 4)-monophosphatase: Sde_1410.
- D-Glucose => D-Glucose 6-phosphate. ATP + D-Glucose <=> ADP + D-Glucose 6-phosphate (R00299, EC 2.7.1.2). Catalysed by glucokinase: Sde_1018.
